Pathway: Phenylalanine, tyrosine and tryptophan biosynthesis - Vitreoscilla stercoraria
KEGG pathway vst00400
Organism: Vitreoscilla stercoraria (Prokaryotes > Bacteria > Betaproteobacteria > Vitreoscilla)
Projected from a reference pathway through KEGG orthologs, so not all of it need apply to this organism.
Class: Metabolism > Amino acid metabolism

## Shikimate pathway, phosphoenolpyruvate + erythrose-4P => chorismate (module M00022, complete in this genome)
Step 1: Phosphoenolpyruvate + D-Erythrose 4-phosphate => 2-Dehydro-3-deoxy-D-arabino-heptonate 7-phosphate. Phosphoenolpyruvate + D-Erythrose 4-phosphate + H2O <=> 2-Dehydro-3-deoxy-D-arabino-heptonate 7-phosphate + Orthophosphate (R01826, EC 2.5.1.54). Catalysed by 3-deoxy-7-phosphoheptulonate synthase: aroG (LVJ81_12840).
Step 2: 2-Dehydro-3-deoxy-D-arabino-heptonate 7-phosphate => 3-Dehydroquinate. 2-Dehydro-3-deoxy-D-arabino-heptonate 7-phosphate <=> 3-Dehydroquinate + Orthophosphate (R03083, EC 4.2.3.4). Catalysed by 3-dehydroquinate synthase: aroB (LVJ81_02680).
Step 3: 3-Dehydroquinate <=> 3-Dehydroshikimate. 3-Dehydroquinate <=> 3-Dehydroshikimate + H2O (R03084, EC 4.2.1.10). Catalysed by 3-dehydroquinate dehydratase II: aroQ (LVJ81_05290).
Step 4: 3-Dehydroshikimate <=> Shikimate. Shikimate + NADP+ <=> 3-Dehydroshikimate + NADPH + H+ (R02413, EC 1.1.1.25). Catalysed by shikimate dehydrogenase: aroE (LVJ81_07865).
Step 5: Shikimate => Shikimate 3-phosphate. ATP + Shikimate <=> ADP + Shikimate 3-phosphate (R02412, EC 2.7.1.71). Catalysed by shikimate kinase: aroK (LVJ81_02685).
Step 6: Shikimate 3-phosphate <=> 5-O-(1-Carboxyvinyl)-3-phosphoshikimate. Phosphoenolpyruvate + Shikimate 3-phosphate <=> Orthophosphate + 5-O-(1-Carboxyvinyl)-3-phosphoshikimate (R03460, EC 2.5.1.19). Catalysed by 3-phosphoshikimate 1-carboxyvinyltransferase: aroA (LVJ81_02005).
Step 7: 5-O-(1-Carboxyvinyl)-3-phosphoshikimate => Chorismate. 5-O-(1-Carboxyvinyl)-3-phosphoshikimate <=> Chorismate + Orthophosphate (R01714, EC 4.2.3.5). Catalysed by chorismate synthase: aroC (LVJ81_08020).

## Tryptophan biosynthesis, chorismate => tryptophan (module M00023, complete in this genome)
Step 1: Chorismate => Anthranilate. Chorismate + Ammonia <=> Anthranilate + Pyruvate + H2O (R00985, EC 4.1.3.27). Catalysed by anthranilate synthase component I: trpE (LVJ81_08030); anthranilate synthase component II: LVJ81_08895. Alternatively: Chorismate + L-Glutamine <=> Anthranilate + Pyruvate + L-Glutamate (R00986, EC 4.1.3.27). Catalysed by anthranilate synthase component I: trpE; anthranilate synthase component II: LVJ81_08895.
Step 2: Anthranilate <=> N-(5-Phospho-D-ribosyl)anthranilate. N-(5-Phospho-D-ribosyl)anthranilate + Diphosphate <=> Anthranilate + 5-Phospho-alpha-D-ribose 1-diphosphate (R01073, EC 2.4.2.18). Catalysed by anthranilate phosphoribosyltransferase: trpD (LVJ81_08900).
Step 3: N-(5-Phospho-D-ribosyl)anthranilate <=> 1-(2-Carboxyphenylamino)-1-deoxy-D-ribulose 5-phosphate (R03509, EC 5.3.1.24). Catalysed by phosphoribosylanthranilate isomerase: LVJ81_10105.
Step 4: 1-(2-Carboxyphenylamino)-1-deoxy-D-ribulose 5-phosphate <=> Indoleglycerol phosphate. 1-(2-Carboxyphenylamino)-1-deoxy-D-ribulose 5-phosphate <=> Indoleglycerol phosphate + CO2 + H2O (R03508, EC 4.1.1.48). Catalysed by indole-3-glycerol phosphate synthase: trpC (LVJ81_01660).
Step 5: Indoleglycerol phosphate <=> L-Tryptophan. L-Serine + Indoleglycerol phosphate <=> L-Tryptophan + D-Glyceraldehyde 3-phosphate + H2O (R02722, EC 4.2.1.20). Catalysed by tryptophan synthase alpha chain: trpA (LVJ81_10095); tryptophan synthase beta chain: trpB (LVJ81_07270), trpB (LVJ81_10100).

## Phenylalanine biosynthesis, chorismate => phenylpyruvate => phenylalanine (module M00024, complete in this genome)
Step 1: Chorismate <=> Prephenate (R01715, EC 5.4.99.5). Catalysed by chorismate mutase / prephenate dehydratase: pheA (LVJ81_02135).
Step 2: Prephenate => Phenylpyruvate. Prephenate <=> Phenylpyruvate + H2O + CO2 (R01373, EC 4.2.1.51). Catalysed by chorismate mutase / prephenate dehydratase: pheA.
Step 3: Phenylpyruvate <=> L-Phenylalanine. L-Phenylalanine + 2-Oxoglutarate <=> Phenylpyruvate + L-Glutamate (R00694, EC 2.6.1.57, 2.6.1.9). Catalysed by histidinol-phosphate aminotransferase: hisC (LVJ81_04070), hisC (LVJ81_11455); aromatic-amino-acid transaminase: LVJ81_02785.

## Tyrosine biosynthesis, chorismate => HPP => tyrosine (module M00025, complete in this genome)
Step 1: Chorismate <=> Prephenate. Reaction R01715 (pheA), as in step 1 of module M00024.
Step 2: Prephenate <=> 3-(4-Hydroxyphenyl)pyruvate. Prephenate + NAD+ <=> 3-(4-Hydroxyphenyl)pyruvate + CO2 + NADH + H+ (R01728, EC 1.3.1.12). Catalysed by prephenate dehydrogenase: LVJ81_04160.
Step 3: 3-(4-Hydroxyphenyl)pyruvate <=> L-Tyrosine. L-Tyrosine + 2-Oxoglutarate <=> 3-(4-Hydroxyphenyl)pyruvate + L-Glutamate (R00734, EC 2.6.1.57, 2.6.1.9). Catalysed by histidinol-phosphate aminotransferase: hisC; aromatic-amino-acid transaminase: LVJ81_02785.

## Further reactions
Prephenate => L-Arogenate. Oxaloacetate + L-Arogenate <=> L-Aspartate + Prephenate (R01731, EC 2.6.1.57). Catalysed by aromatic-amino-acid transaminase: LVJ81_02785.
L-Arogenate => L-Phenylalanine. L-Arogenate <=> L-Phenylalanine + H2O + CO2 (R00691, EC 4.2.1.51). Catalysed by chorismate mutase / prephenate dehydratase: pheA.
Indoleglycerol phosphate <=> Indole. Indoleglycerol phosphate <=> Indole + D-Glyceraldehyde 3-phosphate (R02340, EC 4.2.1.20). Catalysed by tryptophan synthase alpha chain: trpA; tryptophan synthase beta chain: trpB.
Indole => L-Tryptophan. L-Serine + Indole <=> L-Tryptophan + H2O (R00674, EC 4.2.1.20). Catalysed by tryptophan synthase alpha chain: trpA; tryptophan synthase beta chain: trpB.
L-Phenylalanine => L-Tyrosine. Tetrahydrobiopterin + L-Phenylalanine + Oxygen <=> Dihydrobiopterin + L-Tyrosine + H2O (R01795, EC 1.14.16.1). Catalysed by phenylalanine-4-hydroxylase: phhA (LVJ81_02885).

## Modules complete in this genome
Shikimate pathway, phosphoenolpyruvate + erythrose-4P => chorismate (M00022)
Tryptophan biosynthesis, chorismate => tryptophan (M00023)
Phenylalanine biosynthesis, chorismate => phenylpyruvate => phenylalanine (M00024)
Tyrosine biosynthesis, chorismate => HPP => tyrosine (M00025)
